7-cyano-7-deazaguanine biosynthesis in Bacillus swezeyi

Class: Purine metabolism. Proteins placed by automatic annotation (unreviewed entries).

Member: 6-carboxytetrahydropterin synthase (EC 4.1.2.50). Genes: BW143_00780 (A0A1R1RGQ3)
  7,8-dihydroneopterin 3'-triphosphate + H2O = 6-carboxy-5,6,7,8-tetrahydropterin + triphosphate + acetaldehyde + 2 H(+) [RHEA:27966]
Member: 7-carboxy-7-deazaguanine synthase (EC 4.3.99.3). Genes: queE (BW143_00775, A0A1R1RGR8)
  6-carboxy-5,6,7,8-tetrahydropterin + H(+) = 7-carboxy-7-carbaguanine + NH4(+) [RHEA:27974]
Member: 7-cyano-7-deazaguanine synthase (EC 6.3.4.20). Genes: queC (BW143_00785, A0A1R1RGM4)
  7-carboxy-7-carbaguanine + NH4(+) + 2 ATP = 7-cyano-7-carbaguanine + 2 AMP + 2 diphosphate + 2 H(+) [RHEA:27982]
